A KEGG organism pathway
Organism: Streptomyces violaceusniger (Prokaryotes > Bacteria > Actinomycetota > Streptomyces)
Derived from the reference map by orthology, which does not show that the pathway is active here.

Reaction sequence 1:
1. L-Aspartate => Iminoaspartate. L-Aspartate + Oxygen <=> Iminoaspartate + Hydrogen peroxide (R00481, EC 1.4.3.16). Catalysed by L-aspartate oxidase: Strvi_8878.
2. Iminoaspartate => Quinolinate. Quinolinate + 2 H2O + Orthophosphate <=> Iminoaspartate + Glycerone phosphate (R04292, EC 2.5.1.72). Catalysed by quinolinate synthase: Strvi_7242.
3. Quinolinate => Nicotinate D-ribonucleotide. Nicotinate D-ribonucleotide + Diphosphate + CO2 <=> Quinolinate + 5-Phospho-alpha-D-ribose 1-diphosphate (R03348, EC 2.4.2.19). Catalysed by nicotinate-nucleotide pyrophosphorylase (carboxylating): Strvi_8877.
4. Nicotinate D-ribonucleotide <=> Deamino-NAD+. ATP + Nicotinate D-ribonucleotide <=> Diphosphate + Deamino-NAD+ (R03005, EC 2.7.7.18). Catalysed by nicotinate-nucleotide adenylyltransferase: Strvi_7878.
5. Deamino-NAD+ => NAD+. ATP + Deamino-NAD+ + L-Glutamine + H2O <=> AMP + Diphosphate + NAD+ + L-Glutamate (R00257, EC 6.3.5.1). Catalysed by NAD+ synthase (glutamine-hydrolysing): Strvi_7326.

Reaction sequence 2 (genes listed for only part of it):
1. Nicotinate => 6-Hydroxynicotinate. Reaction R09473. No gene is listed for this step.
2. 6-Hydroxynicotinate => 2,5-Dihydroxypyridine. Reaction R08764. No gene is listed for this step.
3. 2,5-Dihydroxypyridine => N-Formylmaleamic acid. 2,5-Dihydroxypyridine + Oxygen <=> N-Formylmaleamic acid (R09125, EC 1.13.11.9). Catalysed by 2,5-dihydroxypyridine 5,6-dioxygenase: Strvi_4768.
4. N-Formylmaleamic acid => Maleamate. N-Formylmaleamic acid + H2O <=> Maleamate + Formate (R09126, EC 3.5.1.106). Catalysed by N-formylmaleamate deformylase: Strvi_4760.
5. Maleamate => Maleic acid. Maleic acid + Ammonia <=> Maleamate + H2O (R03540, EC 3.5.1.107). Catalysed by maleamate amidohydrolase: Strvi_4761.
6. Maleic acid <=> Fumarate (R01087, EC 5.2.1.1). Catalysed by maleate isomerase: Strvi_4758, Strvi_8170.

Further reactions:
- Succinate semialdehyde => Succinate. Succinate semialdehyde + NAD+ + H2O <=> Succinate + NADH + H+ (R00713, EC 1.2.1.16). Catalysed by succinate-semialdehyde dehydrogenase / glutarate-semialdehyde dehydrogenase: Strvi_4065, Strvi_4576, Strvi_4316, Strvi_8681.
- Succinate semialdehyde => Succinate. Succinate semialdehyde + NADP+ + H2O <=> Succinate + NADPH + H+ (R00714, EC 1.2.1.16, 1.2.1.79). Catalysed by succinate-semialdehyde dehydrogenase / glutarate-semialdehyde dehydrogenase: Strvi_4065, Strvi_4576, Strvi_4316, Strvi_8681.
- Nicotinate D-ribonucleotide <=> Nicotinate. Nicotinate D-ribonucleotide + Diphosphate + ADP + Orthophosphate <=> Nicotinate + 5-Phospho-alpha-D-ribose 1-diphosphate + ATP + H2O + H+ (R01724, EC 6.3.4.21). Catalysed by nicotinate phosphoribosyltransferase: Strvi_3637, Strvi_8269.
- Nicotinate D-ribonucleotide => Nicotinate D-ribonucleoside. Nicotinate D-ribonucleotide + H2O <=> Nicotinate D-ribonucleoside + Orthophosphate (R03346, EC 3.1.3.5). Catalysed by 5'-nucleotidase: Strvi_8861; 5'-nucleotidase: Strvi_8236.
- Nicotinate D-ribonucleoside <=> Nicotinate. Nicotinate D-ribonucleoside + Orthophosphate <=> Nicotinate + alpha-D-Ribose 1-phosphate + H+ (R02295, EC 2.4.2.1). Catalysed by purine-nucleoside phosphorylase: Strvi_8538.
- Deamino-NAD+ => Nicotinate D-ribonucleotide. Deamino-NAD+ + H2O <=> AMP + Nicotinate D-ribonucleotide (R03004, EC 3.6.1.22). Catalysed by NAD+ diphosphatase: Strvi_1504.
- Nicotinamide => Nicotinate. Nicotinamide + H2O <=> Nicotinate + Ammonia (R01268, EC 3.5.1.19). Catalysed by nicotinamidase/pyrazinamidase: Strvi_8270.
- NAD+ => Nicotinamide D-ribonucleotide. NAD+ + H2O <=> AMP + Nicotinamide D-ribonucleotide (R00103, EC 3.6.1.22). Catalysed by NAD+ diphosphatase: Strvi_1504.
- Nicotinamide D-ribonucleotide <=> NAD+. ATP + Nicotinamide D-ribonucleotide <=> Diphosphate + NAD+ (R00137, EC 2.7.7.18). Catalysed by nicotinate-nucleotide adenylyltransferase: Strvi_7878.
- NAD+ => NADP+. ATP + NAD+ <=> ADP + NADP+ (R00104, EC 2.7.1.23). Catalysed by NAD+ kinase: Strvi_5095, Strvi_6865.
- NAD+ <=> NADP+. NADPH + NAD+ <=> NADP+ + NADH (R00112, EC 1.6.1.1). Catalysed by NAD(P) transhydrogenase: Strvi_3903.
- NAD+ => Nicotinamide. NAD+ + Histone N6-acetyl-L-lysine + H2O <=> Nicotinamide + Histone-L-lysine + O-Acetyl-ADP-ribose + H+ (R10633, EC 2.3.1.286). Catalysed by NAD-dependent protein deacetylase/lipoamidase: Strvi_2492.
- NAD+ => Nicotinamide. NAD+ + Protein N6-acetyl-L-lysine + H2O <=> Nicotinamide + Protein lysine + O-Acetyl-ADP-ribose + H+ (R10634, EC 2.3.1.286). Catalysed by NAD-dependent protein deacetylase/lipoamidase: Strvi_2492.
- Nicotinamide D-ribonucleotide => Nicotinate D-ribonucleotide. Nicotinamide D-ribonucleotide + H2O <=> Nicotinate D-ribonucleotide + Ammonia (R02322, EC 3.5.1.42). Catalysed by nicotinamide-nucleotide amidase: Strvi_2088.
- Nicotinamide D-ribonucleotide => Nicotinamide-beta-riboside. Nicotinamide D-ribonucleotide + H2O <=> Nicotinamide-beta-riboside + Orthophosphate (R02323, EC 3.1.3.5). Catalysed by 5'-nucleotidase: Strvi_8861; 5'-nucleotidase: Strvi_8236.
- Nicotinamide-beta-riboside <=> Nicotinamide. Nicotinamide-beta-riboside + Orthophosphate <=> Nicotinamide + alpha-D-Ribose 1-phosphate (R02294, EC 2.4.2.1). Catalysed by purine-nucleoside phosphorylase: Strvi_8538.

This pathway is Nicotinate and nicotinamide metabolism - Streptomyces violaceusniger.
KEGG pathway svl00760
Class: Metabolism > Metabolism of cofactors and vitamins

Modules complete in this genome:
- NAD biosynthesis, aspartate => quinolinate => NAD (M00115)
